Organism: Camelina sativa
Source: PlantRegMap
Method: promoter motif matches that lie in conserved elements or pass the FunTFBS conservation filter

Targets with a functional binding site (FunTFBS) (32):
Csa01g022320, Csa01g024220, Csa02g016320, Csa02g049800, Csa02g060100, Csa02g072490, Csa03g006470, Csa03g031560, Csa04g066020, Csa05g083400, Csa06g051570, Csa06g053410, Csa07g026310, Csa07g033720, Csa07g047470, Csa09g064680, Csa09g085720, Csa09g086060, Csa11g085310, Csa11g099770, Csa12g055590, Csa12g070950, Csa13g050160, Csa14g007370, Csa14g067590,
Csa15g031520, Csa16g042510, Csa16g043150, Csa17g001790, Csa18g029880, Csa19g011630, Csa20g038170

Regulon: Csa17g092100 targets
